Vesicle trafficking > endocytic trafficking > ESCRT-mediated sorting > ESCRT-III complex
Oryza sativa ssp. japonica, MapMan bin assignment (PLAZA 5.0)

Identifier: 22.4.1.3
Parent bin: Vesicle trafficking > endocytic trafficking > ESCRT-mediated sorting
Child terms with annotated genes: Vesicle trafficking > endocytic trafficking > ESCRT-mediated sorting > ESCRT-III complex > component VPS20 (1); Vesicle trafficking > endocytic trafficking > ESCRT-mediated sorting > ESCRT-III complex > component VPS32/SNF7 (4); Vesicle trafficking > endocytic trafficking > ESCRT-mediated sorting > ESCRT-III complex > component VPS2/CHMP2 (4); Vesicle trafficking > endocytic trafficking > ESCRT-mediated sorting > ESCRT-III complex > component VPS24 (1); Vesicle trafficking > endocytic trafficking > ESCRT-mediated sorting > ESCRT-III complex > associated component VPS46/CHMP1 (1); Vesicle trafficking > endocytic trafficking > ESCRT-mediated sorting > ESCRT-III complex > associated component VPS60 (2); Vesicle trafficking > endocytic trafficking > ESCRT-mediated sorting > ESCRT-III complex > associated component FREE1 (2)

Vesicle trafficking > endocytic trafficking > ESCRT-mediated sorting > ESCRT-III complex > component VPS20 (1):
LOC4329866

Vesicle trafficking > endocytic trafficking > ESCRT-mediated sorting > ESCRT-III complex > component VPS32/SNF7 (4):
LOC4349637, LOC4341494, LOC4346566, LOC4351360

Vesicle trafficking > endocytic trafficking > ESCRT-mediated sorting > ESCRT-III complex > component VPS2/CHMP2 (4):
LOC4333538 LOC4342791 LOC4348891 LOC4351205

Vesicle trafficking > endocytic trafficking > ESCRT-mediated sorting > ESCRT-III complex > component VPS24 (1):
LOC4331337

Vesicle trafficking > endocytic trafficking > ESCRT-mediated sorting > ESCRT-III complex > associated component VPS46/CHMP1 (1):
LOC4341638

Vesicle trafficking > endocytic trafficking > ESCRT-mediated sorting > ESCRT-III complex > associated component VPS60 (2):
LOC4337536 LOC9266052

Vesicle trafficking > endocytic trafficking > ESCRT-mediated sorting > ESCRT-III complex > associated component FREE1 (2):
- LOC4342097 (protein FREE1)
- LOC4343683 (protein FREE1)
